One subsystem of EMBL GEMs Defluviimonas alba cai42, a genome-scale metabolic model of Defluviimonas alba cai42: 5 reactions and 4 genes.
The model file names no subsystems; reactions are grouped by the subsystem or pathway that their identifiers have in BiGG, VMH, KEGG or MetaCyc, so a group may be only a fragment of its pathway.

1. Nicotinate-mononucleotide adenylyltransferase, EC 6.3.5.1
   ATP + Deamino-NAD+ + L-Glutamine + H2O → AMP + L-Glutamate + H+ + Nicotinamide adenine dinucleotide + Diphosphate  (cytosol)
   Genes: WP_066808836.1

2. Nicotinamide ribonucleotide phosphohydrolase, EC 3.1.3.5
   H2O + NMN → Phosphate + N Ribosylnicotinamide C11H15N2O5  (cytosol)
   Genes: WP_066814972.1 or WP_066815537.1

3. Purine nucleoside phosphorylase, EC 2.4.2.1
   Phosphate + N Ribosylnicotinamide C11H15N2O5 ⇌ H+ + Nicotinamide + Alpha-D-Ribose 1-phosphate  (cytosol)
   Genes: WP_066809589.1

4. Nucleotide phosphatase, EC 2.4.2.1
   H+ + Nicotinate + Alpha-D-Ribose 1-phosphate → Phosphate + Nicotinate D-ribonucleoside  (cytosol)

5. Nicotinate D-ribonucleotide synthase (ATP), EC 2.7.1.173
   ATP + Nicotinate D-ribonucleoside → ADP + H+ + Nicotinate D-ribonucleotide  (cytosol)
   Genes: WP_066814972.1 or WP_066815537.1

Subsystem: NAD Metabolism